EMBL GEMs Bordetella holmesii ATCC 51541: Glycolysis / Gluconeogenesis
Organism: Bordetella holmesii ATCC 51541
15 reactions and 16 genes.
The model file names no subsystems; reactions are grouped by the subsystem or pathway that their identifiers have in BiGG, VMH, KEGG or MetaCyc, so a group may be only a fragment of its pathway.

reaction | equation | compartment | EC | gene rule | PMID
Alcohol dehydrogenase (ethanol, NADP) | Ethanol + Nicotinamide adenine dinucleotide phosphate <-> Acetaldehyde + H+ + Nicotinamide adenine dinucleotide phosphate - reduced | cytosol | 1.1.1.1, 1.1.1.184, 1.1.1.2 | LK440_RS03555 | -
Enolase | D-Glycerate 2-phosphate <-> H2O + Phosphoenolpyruvate | cytosol | 4.2.1.11 | eno | -
Pyruvate kinase | ADP + H+ + Phosphoenolpyruvate -> ATP + Pyruvate | cytosol | 2.7.1.40 | fabF or pyk | -
Phosphoenolpyruvate synthase | ATP + H2O + Pyruvate -> AMP + 2 H+ + Phosphoenolpyruvate + Phosphate | cytosol | 2.7.9.2 | ppsA | -
Fructose-bisphosphate aldolase | D-Fructose 1,6-bisphosphate <-> Dihydroxyacetone phosphate + Glyceraldehyde 3-phosphate | cytosol | 4.1.2.13 | fba | -
Triose-phosphate isomerase | Dihydroxyacetone phosphate <-> Glyceraldehyde 3-phosphate | cytosol | 5.3.1.1 | tpiA | -
Glyceraldehyde-3-phosphate dehydrogenase | Glyceraldehyde 3-phosphate + Nicotinamide adenine dinucleotide + Phosphate <-> 3-Phospho-D-glyceroyl phosphate + H+ + Nicotinamide adenine dinucleotide - reduced | cytosol | 1.2.1.59 | gap | -
Phosphoglycerate kinase | 3-Phospho-D-glycerate + ATP <-> 3-Phospho-D-glyceroyl phosphate + ADP | cytosol | 2.7.2.3 | LK440_RS09255 | -
Fructose-bisphosphatase | D-Fructose 1,6-bisphosphate + H2O -> D-Fructose 6-phosphate + Phosphate | cytosol | 3.1.3.11 | LK440_RS11150 or LK440_RS10230 | -
Hexokinase (D-glucose:ATP) | ATP + D-Glucose -> ADP + D-Glucose 6-phosphate + H+ | cytosol | 2.7.1.2 | - | -
PEPCK re | GTP + Oxaloacetate -> CO2 + GDP + Phosphoenolpyruvate | cytosol | 4.1.1.32 | LK440_RS05975 | -
Phosphoglycerate mutase | D-Glycerate 2-phosphate <-> 3-Phospho-D-glycerate | cytosol | 5.4.2.12 | LK440_RS01285 or gpmA | -
Glycogen phosphorylase | Glycogen + Phosphate -> D-Glucose 1-phosphate | cytosol | - | - | -
Glucose-1-phosphate adenylyltransferase | ATP + D-Glucose 1-phosphate + H+ -> ADPglucose + Diphosphate | cytosol | 2.7.7.27 | galU | -
Glycogen synthase (ADPGlc) | ADPglucose -> ADP + Glycogen + H+ | cytosol | 2.4.1.21 | LK440_RS11365 | -